Organism: Albimonas donghaensis. Proteins placed by automatic annotation (unreviewed entries).

Member: glucosamine-1-phosphate N-acetyltransferase (EC 2.3.1.157); UDP-N-acetylglucosamine diphosphorylase (EC 2.7.7.23). Genes: glmU (SAMN05444336_10568, A0A1H3BL75)
  alpha-D-glucosamine 1-phosphate + acetyl-CoA = N-acetyl-alpha-D-glucosamine 1-phosphate + CoA + H(+) [RHEA:13725]
  N-acetyl-alpha-D-glucosamine 1-phosphate + UTP + H(+) = UDP-N-acetyl-alpha-D-glucosamine + diphosphate [RHEA:13509]
Member: UDP-3-O-(3-hydroxymyristoyl)glucosamine N-acyltransferase (EC 2.3.1.191). Genes: lpxD (SAMN05444336_11117, A0A1H3EY18)
  a UDP-3-O-[(3R)-3-hydroxyacyl]-alpha-D-glucosamine + a (3R)-hydroxyacyl-[ACP] = a UDP-2-N,3-O-bis[(3R)-3-hydroxyacyl]-alpha-D-glucosamine + holo-[ACP] + H(+) [RHEA:53836]
Member: lipid-A-disaccharide synthase (EC 2.4.1.182). Genes: lpxB (SAMN05444336_101488, A0A1H2RY82)
  a lipid X + a UDP-2-N,3-O-bis[(3R)-3-hydroxyacyl]-alpha-D-glucosamine = a lipid A disaccharide + UDP + H(+) [RHEA:67828]

Pathway: LPS lipid A biosynthesis (bacterial outer membrane biogenesis) in Albimonas donghaensis.
